Organism: Mycobacterium palustre. Proteins placed by automatic annotation (unreviewed entries).

Other members. Genes: efp (AWC19_05250, A0A1X1ZRR7)

Pathway: polypeptide chain elongation (protein biosynthesis) in Mycobacterium palustre.
